Organism: Beta vulgaris subsp. vulgaris
Source: MapMan bin assignment (MapMan store resource 534)

Genes assigned to this bin (2):
- bv3_059220_axok
- bv9_206290_issz

MapMan bin: Protein translocation > mitochondrion > inner mitochondrion membrane TIM translocation system > regulatory channel opening component Tim50
Identifier: 23.2.2.3
Parent bin: Protein translocation > mitochondrion > inner mitochondrion membrane TIM translocation system
